Polypeptide chain elongation in Martelella mediterranea

Class: Protein biosynthesis. Proteins placed by automatic annotation (unreviewed entries).

Other members. Genes: efp (EDC90_100790, A0A4R3NW13)
